 L-lactate dehydrogenase A-like 6B (L-lactate dehydrogenase, ldh-1, UniProt Q27888)

Organism: Caenorhabditis elegans
EC: 1.1.1.27

Reactions catalysed
2-Hydroxybutyric acid + NAD <=> 2-Ketobutyric acid + NADH + Hydrogen Ion